Organism: Budvicia aquatica. Proteins placed by automatic annotation (unreviewed entries).

Member: 2-dehydro-3-deoxy-phosphogluconate aldolase (EC 4.1.2.14). Genes: CRN84_01495 (A0A2C6BVC3), CRN84_16485 (A0A2C6C3A3)
  2-dehydro-3-deoxy-6-phospho-D-gluconate = D-glyceraldehyde 3-phosphate + pyruvate [RHEA:17089]

Pathway: glyoxylate and dicarboxylate metabolism (carbohydrate metabolism) in Budvicia aquatica.
